# Lipid metabolism > phytosterol biosynthesis > phytosterol homeostasis

Organism: Malus domestica
Source: MapMan bin assignment (PLAZA 5.0)

Lipid metabolism > phytosterol biosynthesis > phytosterol homeostasis > regulatory protein (HISE1) (2):
MD08G1235100 MD15G1426300

Identifier: 5.5.5
Parent bin: Lipid metabolism > phytosterol biosynthesis
Child terms with annotated genes: Lipid metabolism > phytosterol biosynthesis > phytosterol homeostasis > regulatory protein (HISE1) (2)
